# Uracil Degradation III (SMP0645527, PW685872)

Organism: Megasphaera elsdenii DSM 20460
Category: Metabolite Pathway / Metabolic
Propagated by homology from SMP0002040

## Summary
Uracil is a pyrimidine nucleobase found in RNA, and can be used as a source of nitrogen for E. coli. There are at least three pathways through which uracil is degraded. This one begins with uracil, which originates from purine degradation. The putative monooxygenase enzyme rutA catalyzes the breakdown of uracil into peroxyaminoacrylate, using FMNH2 as a cofactor. Peroxyaminoacrylate is then broken down into both carbamic acid and 3-aminoacrylate following the addition of a water molecule by the putative isochorismatase family protein rutB. Carbamic acid can then spontaneously, with the addition of a hydrogen ion, split into an ammonium ion and a molecule of carbon dioxide. 3-aminoacrylate, on the other hand, is catalyzed by the UPF0076 protein rutC to form 2-aminoacrylic acid. This compound enters into a reaction catalyzed by protein rutD, which adds a water molecule and hydrogen ion and forms malonic semialdehyde with ammonium being a byproduct. Finally, the putative NADH dehydrogenase/NAD(P)H nitroreductase rutE complex converts malonic semialdehyde into hydroxypropionic acid, which is then used to form other necessary chemicals. The ammonium ions produced will be the important source of nitrogen for the bacteria.

## Proteins
Hydroxylamine reductase; 3-oxoacyl-[acyl-carrier-protein] reductase; Oxidoreductase; Transporter

## Genes in the diagram
hcp, MELS_0070, MELS_1649, MELS_1278, MELS_1545, MELS_0009

## Compounds and other labels in the diagram
2-Aminoacrylic acid; 3-Aminoacrylate; Ammonium; an unknown oxidized electron acceptor; an unknown reduced electron acceptor; Carbamic acid; Carbon dioxide; Flavin Mononucleotide; FMNH2; Hydrogen Ion; Hydroxypropionic acid; Malonic semialdehyde; NADP; NADPH; Oxygen; Peroxyaminoacrylate; Potassium; Protein; Uracil; Water